L-threonine biosynthesis in Prochlorococcus marinus str. MIT 9211

Class: Amino-acid biosynthesis. Proteins placed by automatic annotation (unreviewed entries).

Sub-pathway: L-threonine from L-aspartate
Step 1 of 5: aspartate kinase (EC 2.7.2.4). Genes: lysC (P9211_17741, A9BD92)
  L-aspartate + ATP = 4-phospho-L-aspartate + ADP [RHEA:23776]
Step 2 of 5: aspartate-semialdehyde dehydrogenase (EC 1.2.1.11). Genes: asd (P9211_17801, A9BD98)
  L-aspartate 4-semialdehyde + phosphate + NADP(+) = 4-phospho-L-aspartate + NADPH + H(+) [RHEA:24284]
Step 3 of 5: homoserine dehydrogenase (EC 1.1.1.3). Genes: thrA (P9211_11401, A9BB59)
  L-homoserine + NADP(+) = L-aspartate 4-semialdehyde + NADPH + H(+) [RHEA:15761]
Step 4 of 5: homoserine kinase (EC 2.7.1.39). Genes: thrB (P9211_10551, A9BAX4)
  L-homoserine + ATP = O-phospho-L-homoserine + ADP + H(+) [RHEA:13985]
Step 5 of 5: threonine synthase (EC 4.2.3.1). Genes: thrC (P9211_18541, A9BDS3)
  O-phospho-L-homoserine + H2O = L-threonine + phosphate [RHEA:10840]
